Photosynthesis > photophosphorylation > chlororespiration > NADH dehydrogenase-like (NDH) complex > subcomplex A > component NdhO
Citrus clementina, MapMan bin assignment (PLAZA 5.0)

Identifier: 1.1.8.1.2.8
Parent bin: Photosynthesis > photophosphorylation > chlororespiration > NADH dehydrogenase-like (NDH) complex > subcomplex A

Genes assigned to this bin (1):
- LOC18042241 (NAD(P)H-quinone oxidoreductase subunit O, chloroplastic)
